One subsystem of Gut microbiome atlas model msp_0342, a genome-scale metabolic model of Flavonifractor sp. 2789STDY5834931 / Clostridiales bacterium CCNA10 (metagenomic species pangenome msp_0342): 5 reactions.
The model file names no subsystems; reactions are grouped by the subsystem or pathway that their identifiers have in BiGG, VMH, KEGG or MetaCyc, so a group may be only a fragment of its pathway.

1. ATP:pyridoxal 5'-phosphotransferase, EC 2.7.1.35
   ATP + Pyridoxal → ADP + Pyridoxal phosphate  (cytosol)

2. ATP:pyridoxal 5'-phosphotransferase, EC 2.7.1.35
   ATP + Pyridoxol → ADP + Pyridoxine phosphate  (cytosol)

3. ATP:pyridoxal 5'-phosphotransferase, EC 2.7.1.35
   ATP + PM → ADP + Pyridoxamine phosphate  (cytosol)

4. O-Phospho-4-hydroxy-L-threonine:2-oxoglutarate aminotransferase, EC 2.6.1.52
   2-Oxoglutarate + 4-(Phosphonooxy)-threonine ⇌ L-Glutamate + 2-Oxo-3-hydroxy-4-phosphobutanoate  (cytosol)

5. O-Phospho-4-hydroxy-L-threonine phospho-lyase (adding water), EC 4.2.3.1
   H2O + 4-(Phosphonooxy)-threonine → Phosphate + H+ + 4-Hydroxy-L-threonine  (cytosol)

Subsystem: Vitamin B6 metabolism